# Valine, leucine and isoleucine degradation - Staphylococcus condimenti
KEGG pathway scv00280
Organism: Staphylococcus condimenti (Prokaryotes > Bacteria > Bacilli > Staphylococcus)
The steps and any description are KEGG's general ones. This genome's genes are matched to them by orthology.
Class: Metabolism > Amino acid metabolism

## Reactions
* L-Leucine <=> 4-Methyl-2-oxopentanoate. L-Leucine + 2-Oxoglutarate <=> 4-Methyl-2-oxopentanoate + L-Glutamate (R01090, EC 2.6.1.42). Catalysed by branched-chain amino acid aminotransferase: A4G25_06605.
* 4-Methyl-2-oxopentanoate + Thiamin diphosphate => 3-Methyl-1-hydroxybutyl-ThPP. 4-Methyl-2-oxopentanoate + Thiamin diphosphate <=> 3-Methyl-1-hydroxybutyl-ThPP + CO2 (R07601, EC 1.2.4.4). Catalysed by 2-oxoisovalerate dehydrogenase E1 component subunit alpha: A4G25_01775; 2-oxoisovalerate dehydrogenase E1 component subunit beta: A4G25_01780.
* 3-Methyl-1-hydroxybutyl-ThPP + Enzyme N6-(lipoyl)lysine <=> [Dihydrolipoyllysine-residue (2-methylpropanoyl)transferase] S-(3-methylbutanoyl)dihydrolipoyllysine + Thiamin diphosphate (R07602, EC 1.2.4.4). Catalysed by 2-oxoisovalerate dehydrogenase E1 component subunit alpha: A4G25_01775; 2-oxoisovalerate dehydrogenase E1 component subunit beta: A4G25_01780.
* [Dihydrolipoyllysine-residue (2-methylpropanoyl)transferase] S-(3-methylbutanoyl)dihydrolipoyllysine => 3-Methylbutanoyl-CoA + Enzyme N6-(dihydrolipoyl)lysine. 3-Methylbutanoyl-CoA + Enzyme N6-(dihydrolipoyl)lysine <=> CoA + [Dihydrolipoyllysine-residue (2-methylpropanoyl)transferase] S-(3-methylbutanoyl)dihydrolipoyllysine (R04097, EC 2.3.1.168). Catalysed by 2-oxoisovalerate dehydrogenase E2 component (dihydrolipoyl transacylase): A4G25_01785.
* Enzyme N6-(dihydrolipoyl)lysine => Enzyme N6-(lipoyl)lysine. Enzyme N6-(dihydrolipoyl)lysine + NAD+ <=> Enzyme N6-(lipoyl)lysine + NADH + H+ (R07618, EC 1.8.1.4). Catalysed by dihydrolipoyl dehydrogenase: A4G25_04105, A4G25_01770.
* 3-Methyl-2-oxobutanoic acid + Thiamin diphosphate => 2-Methyl-1-hydroxypropyl-ThPP. 3-Methyl-2-oxobutanoic acid + Thiamin diphosphate <=> 2-Methyl-1-hydroxypropyl-ThPP + CO2 (R07599, EC 1.2.4.4). Catalysed by 2-oxoisovalerate dehydrogenase E1 component subunit alpha: A4G25_01775; 2-oxoisovalerate dehydrogenase E1 component subunit beta: A4G25_01780.
* 2-Methyl-1-hydroxypropyl-ThPP + Enzyme N6-(lipoyl)lysine <=> [Dihydrolipoyllysine-residue (2-methylpropanoyl)transferase] S-(2-methylpropanoyl)dihydrolipoyllysine + Thiamin diphosphate (R07600, EC 1.2.4.4). Catalysed by 2-oxoisovalerate dehydrogenase E1 component subunit alpha: A4G25_01775; 2-oxoisovalerate dehydrogenase E1 component subunit beta: A4G25_01780.
* (S)-3-Methyl-2-oxopentanoic acid + Thiamin diphosphate => 2-Methyl-1-hydroxybutyl-ThPP. (S)-3-Methyl-2-oxopentanoic acid + Thiamin diphosphate <=> 2-Methyl-1-hydroxybutyl-ThPP + CO2 (R07603, EC 1.2.4.4). Catalysed by 2-oxoisovalerate dehydrogenase E1 component subunit alpha: A4G25_01775; 2-oxoisovalerate dehydrogenase E1 component subunit beta: A4G25_01780.
* Enzyme N6-(lipoyl)lysine + 2-Methyl-1-hydroxybutyl-ThPP => [Dihydrolipoyllysine-residue (2-methylpropanoyl)transferase] S-(2-methylbutanoyl)dihydrolipoyllysine + Thiamin diphosphate. 2-Methyl-1-hydroxybutyl-ThPP + Enzyme N6-(lipoyl)lysine <=> [Dihydrolipoyllysine-residue (2-methylpropanoyl)transferase] S-(2-methylbutanoyl)dihydrolipoyllysine + Thiamin diphosphate (R07604, EC 1.2.4.4). Catalysed by 2-oxoisovalerate dehydrogenase E1 component subunit alpha: A4G25_01775; 2-oxoisovalerate dehydrogenase E1 component subunit beta: A4G25_01780.
* [Dihydrolipoyllysine-residue (2-methylpropanoyl)transferase] S-(2-methylbutanoyl)dihydrolipoyllysine => (S)-2-Methylbutanoyl-CoA + Enzyme N6-(dihydrolipoyl)lysine. (S)-2-Methylbutanoyl-CoA + Enzyme N6-(dihydrolipoyl)lysine <=> CoA + [Dihydrolipoyllysine-residue (2-methylpropanoyl)transferase] S-(2-methylbutanoyl)dihydrolipoyllysine (R03174, EC 2.3.1.168). Catalysed by 2-oxoisovalerate dehydrogenase E2 component (dihydrolipoyl transacylase): A4G25_01785.
* 2-Methylacetoacetyl-CoA => Propanoyl-CoA + Acetyl-CoA. Propanoyl-CoA + Acetyl-CoA <=> CoA + 2-Methylacetoacetyl-CoA (R00927, EC 2.3.1.16). Catalysed by acetyl-CoA acyltransferase: A4G25_08175.
* Acetyl-CoA <=> Acetoacetyl-CoA. 2 Acetyl-CoA <=> CoA + Acetoacetyl-CoA (R00238, EC 2.3.1.16, 2.3.1.9). Catalysed by acetyl-CoA C-acetyltransferase: A4G25_10715; acetyl-CoA acyltransferase: A4G25_08175.
* Acetyl-CoA + Acetoacetyl-CoA => (S)-3-Hydroxy-3-methylglutaryl-CoA. (S)-3-Hydroxy-3-methylglutaryl-CoA + CoA <=> Acetyl-CoA + H2O + Acetoacetyl-CoA (R01978, EC 2.3.3.10). Catalysed by hydroxymethylglutaryl-CoA synthase: A4G25_10710.
* [Dihydrolipoyllysine-residue (2-methylpropanoyl)transferase] S-(2-methylpropanoyl)dihydrolipoyllysine => 2-Methylpropanoyl-CoA + Enzyme N6-(dihydrolipoyl)lysine. 2-Methylpropanoyl-CoA + Enzyme N6-(dihydrolipoyl)lysine <=> CoA + [Dihydrolipoyllysine-residue (2-methylpropanoyl)transferase] S-(2-methylpropanoyl)dihydrolipoyllysine (R02662, EC 2.3.1.168). Catalysed by 2-oxoisovalerate dehydrogenase E2 component (dihydrolipoyl transacylase): A4G25_01785.
* (S)-Methylmalonate semialdehyde => Methylmalonate. (S)-Methylmalonate semialdehyde + NAD+ + H2O <=> Methylmalonate + NADH + H+ (R03869, EC 1.2.1.3). Catalysed by aldehyde dehydrogenase (NAD+): A4G25_12040, A4G25_09700, A4G25_09705.
* L-Valine <=> 3-Methyl-2-oxobutanoic acid. L-Valine + 2-Oxoglutarate <=> 3-Methyl-2-oxobutanoic acid + L-Glutamate (R01214, EC 2.6.1.42). Catalysed by branched-chain amino acid aminotransferase: A4G25_06605.
* L-Isoleucine <=> (S)-3-Methyl-2-oxopentanoic acid. L-Isoleucine + 2-Oxoglutarate <=> (S)-3-Methyl-2-oxopentanoic acid + L-Glutamate (R02199, EC 2.6.1.42). Catalysed by branched-chain amino acid aminotransferase: A4G25_06605.
* L-3-Aminoisobutanoate <=> (S)-Methylmalonate semialdehyde. L-3-Aminoisobutanoate + 2-Oxoglutarate <=> (S)-Methylmalonate semialdehyde + L-Glutamate (R04188, EC 2.6.1.22). Catalysed by 4-aminobutyrate aminotransferase / (S)-3-amino-2-methylpropionate transaminase / 5-aminovalerate transaminase: A4G25_08360.
